Organism: Methylocystis SC2, genome GCF_000304315.1 (Alphaproteobacteria); 4 of 7 orthologous groups of one pathway present.

- PncA, Ureidoacrylate amidohydrolase (COG1335; EC 3.5.1.110): BN69_RS02205 (WP_014889906.1, 190 aa)
- RidA, Enamine deaminase RidA (COG0251; EC 3.5.99.10): BN69_RS05730 (WP_014890616.1, 159 aa), BN69_RS09475 (WP_014891373.1, 117 aa)
- NfnB, Malonic semialdehyde reductase (COG0778; EC 1.1.1.298): BN69_RS01540 (WP_014889779.1, 203 aa), BN69_RS05905 (WP_014890651.1, 283 aa), BN69_RS14175 (WP_014892321.1, 241 aa)
- RutF, NADH-flavin reductase (COG1853; EC 1.5.1.42): BN69_RS00600 (WP_014889594.1, 180 aa)
Not found in this genome: SsuD (COG2141), YdfG (COG4221), UraA (COG2233)

Pathway or system: Pyrimidine degradation.
